# Galactose metabolism - Pseudoalteromonas rubra
KEGG pathway prr00052
Organism: Pseudoalteromonas rubra (Prokaryotes > Bacteria > other Gammaproteobacteria > Pseudoalteromonas)
The steps and any description are KEGG's general ones. This genome's genes are matched to them by orthology.
Class: Metabolism > Carbohydrate metabolism

UDP-Galf biosynthesis, UDP-Glc => UDP-Galf (module M01004, complete in this genome)
1. UDP-glucose <=> UDP-alpha-D-galactose (R00291, EC 5.1.3.2). Catalysed by UDP-glucose 4-epimerase: AT705_10260.
2. UDP-alpha-D-galactose <=> UDP-alpha-D-galactofuranose (R00505, EC 5.4.99.9). Catalysed by UDP-galactopyranose mutase: AT705_23650.

Further reactions
D-Tagatose 6-phosphate <=> D-Tagatose 1,6-bisphosphate. D-Tagatose 6-phosphate + ATP <=> D-Tagatose 1,6-bisphosphate + ADP (R03236, EC 2.7.1.11). Catalysed by 6-phosphofructokinase 1: AT705_06720.
D-Tagatose 6-phosphate <=> D-Tagatose 1,6-bisphosphate. CTP + D-Tagatose 6-phosphate <=> CDP + D-Tagatose 1,6-bisphosphate (R03237, EC 2.7.1.11). Catalysed by 6-phosphofructokinase 1: AT705_06720.
D-Tagatose 6-phosphate <=> D-Tagatose 1,6-bisphosphate. UTP + D-Tagatose 6-phosphate <=> UDP + D-Tagatose 1,6-bisphosphate (R03238, EC 2.7.1.11). Catalysed by 6-phosphofructokinase 1: AT705_06720.
D-Tagatose 6-phosphate <=> D-Tagatose 1,6-bisphosphate. ITP + D-Tagatose 6-phosphate <=> IDP + D-Tagatose 1,6-bisphosphate (R03239, EC 2.7.1.11). Catalysed by 6-phosphofructokinase 1: AT705_06720.
alpha-D-Glucose <=> alpha-D-Glucose 6-phosphate. ATP + alpha-D-Glucose <=> ADP + alpha-D-Glucose 6-phosphate (R01786, EC 2.7.1.2). Catalysed by glucokinase: AT705_01415; glucokinase: AT705_23935.
Sucrose => D-Glucose + D-Fructose. Sucrose + H2O <=> D-Fructose + D-Glucose (R00801, EC 3.2.1.20). Catalysed by alpha-glucosidase: AT705_02170, AT705_13130.
D-Glucose 1-phosphate <=> UDP-glucose. UTP + D-Glucose 1-phosphate <=> Diphosphate + UDP-glucose (R00289, EC 2.7.7.9). Catalysed by UTP--glucose-1-phosphate uridylyltransferase: AT705_09575.
D-Glucose 1-phosphate <=> alpha-D-Glucose 6-phosphate (R00959, EC 5.4.2.2). Catalysed by phosphoglucomutase: AT705_02420.

Compounds on the reference map, across all species
UDP-glucose; D-Glucose; UDP-alpha-D-galactose; D-Fructose 6-phosphate; Sucrose; D-Fructose; D-Glucose 1-phosphate; Glycerone phosphate; Glycerol; D-Glyceraldehyde 3-phosphate; D-Galactose; myo-Inositol; D-Mannose; Lactose; alpha-D-Glucose; alpha-D-Galactose 1-phosphate; Raffinose; D-Glyceraldehyde; alpha-D-Glucose 6-phosphate; D-Sorbitol; D-Tagatose; D-Galactonate; alpha-D-Galactose; D-Tagatose 6-phosphate; D-Galactose 6-phosphate; N-Acetyl-D-galactosamine; 2-Dehydro-3-deoxy-D-galactonate; alpha-D-Galactosyl-(1->3)-1D-myo-inositol; 2-Dehydro-3-deoxy-6-phospho-D-galactonate; Stachyose; Galactitol; D-Galactosamine; D-Galactono-1,5-lactone; D-Galactono-1,4-lactone; UDP-alpha-D-galactofuranose; D-Tagatose 1,6-bisphosphate; Lactose 6'-phosphate; Melibiitol; Epimelibiose; 3-beta-D-Galactosyl-sn-glycerol; Melibiose; D-Gal alpha 1->6D-Gal alpha 1->6D-Glucose; Galactan; Galactitol 1-phosphate; N-Acetyl-D-galactosamine 6-phosphate; D-Galactosamine 6-phosphate

Modules complete in this genome
UDP-Galf biosynthesis, UDP-Glc => UDP-Galf (M01004)

Related pathways
Glycolysis / Gluconeogenesis; Pentose phosphate pathway; Pentose and glucuronate interconversions; Fructose and mannose metabolism; Amino sugar and nucleotide sugar metabolism
